Glycine biosynthesis in Johnsonella ignava ATCC 51276

Class: Amino-acid biosynthesis. Proteins placed by automatic annotation (unreviewed entries).

Sub-pathway: glycine from L-serine
Step 1 of 1: glycine hydroxymethyltransferase (EC 2.1.2.1). Genes: glyA (HMPREF9333_00071, G5GET3)
  (6R)-5,10-methylene-5,6,7,8-tetrahydrofolate + glycine + H2O = (6S)-5,6,7,8-tetrahydrofolate + L-serine [RHEA:15481]
